Lipid A biosynthesis in Thiolapillus brandeum Hiromi 1

Genome GCF_000828615.1 (Gammaproteobacteria); 9 of 9 orthologous groups present.

- LpxA, Acyl-[acyl carrier protein]--UDP-N-acetylglucosamine O-acyltransferase (COG1043; EC 2.3.1.129): TBH_RS05985 (WP_041066549.1, 256 aa)
- LpxC, UDP-3-O-acyl-N-acetylglucosamine deacetylase (COG0774; EC 3.5.1.108): TBH_RS02925 (WP_041065277.1, 304 aa)
- LpxD, UDP-3-O-[3-hydroxymyristoyl] glucosamine N-acyltransferase (COG1044; EC 2.3.1.191): TBH_RS05975 (WP_172649465.1, 346 aa)
- LpxB, Lipid A disaccharide synthetase (COG0763; EC 2.4.1.182): TBH_RS05990 (WP_041066551.1, 385 aa)
- LpxK, Tetraacyldisaccharide-1-P 4'-kinase (Lipid A 4'-kinase) (COG1663; EC 2.7.1.130): TBH_RS08125 (WP_041067384.1, 329 aa)
- KdsA, 3-deoxy-D-manno-octulosonic acid (KDO) 8-phosphate synthase (COG2877; EC 2.5.1.55): TBH_RS08580 (WP_041067581.1, 278 aa)
- KdsB, CMP-2-keto-3-deoxyoctulosonic acid synthetase (COG1212; EC 2.7.7.38): TBH_RS08115 (WP_041067378.1, 253 aa)
- KdtA, 3-deoxy-D-manno-octulosonic-acid transferase (COG1519; EC 2.4.99.12;EC 2.4.99.13): TBH_RS00660 (WP_041064312.1, 419 aa)
- LpxP, Palmitoleoyl-ACP: Kdo2-lipid-IV acyltransferase (COG1560; EC 2.3.1.242): TBH_RS00620 (WP_144375094.1, 308 aa), TBH_RS10120 (WP_041068115.1, 302 aa)
